Cell wall organisation > hemicellulose > xylan > biosynthesis > xylosyltransferase activities > xylosyltransferase (IRX14)
Coffea canephora, MapMan bin assignment (PLAZA 5.0)

Identifier: 21.2.2.1.3.3
Parent bin: Cell wall organisation > hemicellulose > xylan > biosynthesis > xylosyltransferase activities

Genes assigned to this bin (1):
- Cc07_g06350
